Organism: Avicennia marina
Source: MapMan bin assignment (PLAZA 5.0)

Genes assigned to this bin (1):
- MSTRG.10452

MapMan bin: Protein translocation > mitochondrion > outer mitochondrion membrane SAM insertion system > component Metaxin
Identifier: 23.2.2.2
Parent bin: Protein translocation > mitochondrion > outer mitochondrion membrane SAM insertion system
